Lanosterol biosynthesis in Neophocaena asiaeorientalis asiaeorientalis

Class: Terpene metabolism. Proteins placed by automatic annotation (unreviewed entries).

Sub-pathway: lanosterol from farnesyl diphosphate
Step 1 of 3: squalene synthase (EC 2.5.1.21). Genes: FDFT1 (A0A341CQR5)
  2 (2E,6E)-farnesyl diphosphate + NADPH + H(+) = squalene + 2 diphosphate + NADP(+) [RHEA:32295]
  2 (2E,6E)-farnesyl diphosphate + NADH + H(+) = squalene + 2 diphosphate + NAD(+) [RHEA:32299]
  presqualene diphosphate + NADPH + H(+) = squalene + diphosphate + NADP(+) [RHEA:22232]
  2 (2E,6E)-farnesyl diphosphate = presqualene diphosphate + diphosphate [RHEA:22672]
  presqualene diphosphate + NADH + H(+) = squalene + diphosphate + NAD(+) [RHEA:22228]
Step 1 of 3: squalene synthase (EC 2.5.1.21). Genes: FDFT1 (A0A341CQZ3)
  2 (2E,6E)-farnesyl diphosphate + NADH + H(+) = squalene + 2 diphosphate + NAD(+) [RHEA:32299]
  2 (2E,6E)-farnesyl diphosphate + NADPH + H(+) = squalene + 2 diphosphate + NADP(+) [RHEA:32295]
  presqualene diphosphate + NADH + H(+) = squalene + diphosphate + NAD(+) [RHEA:22228]
  2 (2E,6E)-farnesyl diphosphate = presqualene diphosphate + diphosphate [RHEA:22672]
  presqualene diphosphate + NADPH + H(+) = squalene + diphosphate + NADP(+) [RHEA:22232]
Step 2 of 3: squalene monooxygenase (EC 1.14.14.17). Genes: SQLE (A0A341B1Z9)
  squalene + reduced [NADPH--hemoprotein reductase] + O2 = (S)-2,3-epoxysqualene + oxidized [NADPH--hemoprotein reductase] + H2O + H(+) [RHEA:25282]
